Pathway: Arginine and proline metabolism - Salvia miltiorrhiza (redroot sage)
KEGG pathway smil00330
Organism: Salvia miltiorrhiza (redroot sage) (Eukaryotes > Plants > Eudicots > Mint family)
Genes are placed on KEGG's reference pathway by orthology. The organism may not use every step.
Only part of this genome's gene assignments is listed here.
Class: Metabolism > Amino acid metabolism

Proline biosynthesis, glutamate => proline (module M00015, complete in this genome)
1. L-Glutamate => L-Glutamyl 5-phosphate. ATP + L-Glutamate <=> ADP + L-Glutamyl 5-phosphate (R00239, EC 2.7.2.11). Catalysed by delta-1-pyrroline-5-carboxylate synthetase: 131019536.
2. L-Glutamyl 5-phosphate => L-Glutamate 5-semialdehyde. L-Glutamate 5-semialdehyde + Orthophosphate + NADP+ <=> L-Glutamyl 5-phosphate + NADPH + H+ (R03313, EC 1.2.1.41). Catalysed by delta-1-pyrroline-5-carboxylate synthetase: 131019536.
3. L-Glutamate 5-semialdehyde <=> (S)-1-Pyrroline-5-carboxylate. L-Glutamate 5-semialdehyde <=> (S)-1-Pyrroline-5-carboxylate + H2O (R03314). Non-enzymatic.
4. (S)-1-Pyrroline-5-carboxylate <=> L-Proline. L-Proline + NADP+ <=> (S)-1-Pyrroline-5-carboxylate + NADPH + H+ (R01251, EC 1.5.1.2). Catalysed by pyrroline-5-carboxylate reductase: 131004678.

Proline metabolism (module M00972, complete in this genome)
1. L-Ornithine <=> L-Glutamate 5-semialdehyde. L-Ornithine + 2-Oxoglutarate <=> L-Glutamate 5-semialdehyde + L-Glutamate (R00667, EC 2.6.1.13). Catalysed by ornithine--oxo-acid transaminase: 130985182.
2. L-Glutamate 5-semialdehyde <=> (S)-1-Pyrroline-5-carboxylate. L-Glutamate 5-semialdehyde <=> (S)-1-Pyrroline-5-carboxylate + H2O (R03314). Non-enzymatic.
3. (S)-1-Pyrroline-5-carboxylate <=> L-Proline. L-Proline + NAD+ <=> (S)-1-Pyrroline-5-carboxylate + NADH + H+ (R01248, EC 1.5.1.2). Catalysed by pyrroline-5-carboxylate reductase: 131004678. Alternatively: Reaction R01251 (131004678), as in step 4 of module M00015.
4. L-Proline => (S)-1-Pyrroline-5-carboxylate. Reaction R01253.

Polyamine biosynthesis, arginine => agmatine => putrescine => spermidine (module M00133, partly present)
1. L-Arginine => Agmatine. L-Arginine <=> Agmatine + CO2 (R00566, EC 4.1.1.19). Catalysed by arginine decarboxylase: 131001003.
2. Agmatine => Putrescine. Reaction R01157.
3. New starting compound: S-Adenosyl-L-methionine => S-Adenosylmethioninamine. S-Adenosyl-L-methionine + H+ <=> S-Adenosylmethioninamine + CO2 (R00178, EC 4.1.1.50). Catalysed by S-adenosylmethionine decarboxylase: 130986295, 130988638, 130988652, 130989800, 130991614, 131005030.
4. S-Adenosylmethioninamine + Putrescine => Spermidine. S-Adenosylmethioninamine + Putrescine <=> 5'-Methylthioadenosine + Spermidine (R01920, EC 2.5.1.16). Catalysed by spermidine synthase: 130993656, 131014631.

Further reactions
  N4-Acetylaminobutanal => 4-Acetamidobutanoate. N4-Acetylaminobutanal + NAD+ + H2O <=> 4-Acetamidobutanoate + NADH + H+ (R05050, EC 1.2.1.3). Catalysed by aldehyde dehydrogenase (NAD+): 130986696, 130986702, 130992606, 130993649, 131011863, 131014047, 131014069, 131021187; aldehyde dehydrogenase family 7 member A1: 131004093.
  L-Glutamate 5-semialdehyde => L-Glutamate. L-Glutamate 5-semialdehyde + NADP+ + H2O <=> L-Glutamate + NADPH + H+ (R13148, EC 1.2.1.88). Catalysed by 1-pyrroline-5-carboxylate dehydrogenase: 131020921.
  L-Arginine => L-Ornithine. L-Arginine + H2O <=> L-Ornithine + Urea (R00551, EC 3.5.3.1). Catalysed by arginase: 131022031.
  4-Guanidinobutanamide => 4-Guanidinobutanoate. 4-Guanidinobutanamide + H2O <=> 4-Guanidinobutanoate + Ammonia (R03180, EC 3.5.1.4). Catalysed by amidase: 131005758.
  Agmatine => N-Carbamoylputrescine. Agmatine + H2O <=> N-Carbamoylputrescine + Ammonia (R01416, EC 3.5.3.12). Catalysed by agmatine deiminase: 131020297.
  N-Carbamoylputrescine => Putrescine. N-Carbamoylputrescine + H2O <=> Putrescine + CO2 + Ammonia (R01152, EC 3.5.1.53). Catalysed by N-carbamoylputrescine amidase: 131000211.
  4-Aminobutyraldehyde => 4-Aminobutanoate. 4-Aminobutyraldehyde + NADP+ + H2O <=> 4-Aminobutanoate + NADPH + H+ (R01986, EC 1.2.1.3). Catalysed by aldehyde dehydrogenase (NAD+): 130986696, 130986702, 130992606, 130993649, 131011863, 131014047, 131014069, 131021187; aldehyde dehydrogenase family 7 member A1: 131004093.
  4-Aminobutyraldehyde => 4-Aminobutanoate. 4-Aminobutyraldehyde + NAD+ + H2O <=> 4-Aminobutanoate + NADH + H+ (R02549, EC 1.2.1.3). Catalysed by aldehyde dehydrogenase (NAD+): 130986696, 130986702, 130992606, 130993649, 131011863, 131014047, 131014069, 131021187; aldehyde dehydrogenase family 7 member A1: 131004093.
  L-Glutamate 5-semialdehyde => L-Glutamate. L-Glutamate 5-semialdehyde + NAD+ + H2O <=> L-Glutamate + NADH + H+ (R00245, EC 1.2.1.88). Catalysed by 1-pyrroline-5-carboxylate dehydrogenase: 131020921.
  (S)-1-Pyrroline-5-carboxylate => L-Glutamate. (S)-1-Pyrroline-5-carboxylate + NAD+ + 2 H2O <=> L-Glutamate + NADH + H+ (R00707, EC 1.2.1.88). Catalysed by 1-pyrroline-5-carboxylate dehydrogenase: 131020921.
  L-1-Pyrroline-3-hydroxy-5-carboxylate => Hydroxyproline. Hydroxyproline + NAD+ <=> L-1-Pyrroline-3-hydroxy-5-carboxylate + NADH + H+ (R03291, EC 1.5.1.2). Catalysed by pyrroline-5-carboxylate reductase: 131004678.
  L-1-Pyrroline-3-hydroxy-5-carboxylate => Hydroxyproline. Hydroxyproline + NADP+ <=> L-1-Pyrroline-3-hydroxy-5-carboxylate + NADPH + H+ (R03293, EC 1.5.1.2). Catalysed by pyrroline-5-carboxylate reductase: 131004678.
  L-4-Hydroxyglutamate semialdehyde => L-erythro-4-Hydroxyglutamate. L-erythro-4-Hydroxyglutamate + NADH + H+ <=> L-4-Hydroxyglutamate semialdehyde + NAD+ + H2O (R05051, EC 1.2.1.88). Catalysed by 1-pyrroline-5-carboxylate dehydrogenase: 131020921.
  L-erythro-4-Hydroxyglutamate => (4R)-4-Hydroxy-2-oxoglutarate. L-erythro-4-Hydroxyglutamate + 2-Oxoglutarate <=> (4R)-4-Hydroxy-2-oxoglutarate + L-Glutamate (R05052, EC 2.6.1.1). Catalysed by aspartate aminotransferase, chloroplastic: 131015595; aspartate aminotransferase, cytoplasmic: 130988336, 131003280, 131024931; aspartate aminotransferase, mitochondrial: 131012291.
  L-1-Pyrroline-3-hydroxy-5-carboxylate => L-erythro-4-Hydroxyglutamate. L-1-Pyrroline-3-hydroxy-5-carboxylate + NAD+ + 2 H2O <=> L-erythro-4-Hydroxyglutamate + NADH + H+ (R04444, EC 1.2.1.88). Catalysed by 1-pyrroline-5-carboxylate dehydrogenase: 131020921.
  L-1-Pyrroline-3-hydroxy-5-carboxylate => L-erythro-4-Hydroxyglutamate. L-1-Pyrroline-3-hydroxy-5-carboxylate + NADP+ + 2 H2O <=> L-erythro-4-Hydroxyglutamate + NADPH + H+ (R04445, EC 1.2.1.88). Catalysed by 1-pyrroline-5-carboxylate dehydrogenase: 131020921.
  Peptide => L-Proline. Peptide + H2O <=> L-Proline + Peptide (R00135, EC 3.4.11.5). Catalysed by proline iminopeptidase: 131005216.

Modules complete in this genome
  Proline biosynthesis, glutamate => proline (M00015)
  Proline metabolism (M00972)
